L-arginine biosynthesis in Methanospirillum stamsii

Class: Amino-acid biosynthesis. Proteins placed by automatic annotation (unreviewed entries).

Sub-pathway: L-ornithine and N-acetyl-L-glutamate from L-glutamate and N(2)-acetyl-L-ornithine (cyclic)
Step 1 of 1: glutamate N-acetyltransferase (EC 2.3.1.35). Genes: argJ (DLD82_06085, A0A2V2NFI9)
  N(2)-acetyl-L-ornithine + L-glutamate = N-acetyl-L-glutamate + L-ornithine [RHEA:15349]

Sub-pathway: N(2)-acetyl-L-ornithine from L-glutamate
Step 2 of 4: acetylglutamate kinase (EC 2.7.2.8). Genes: argB (DLD82_06090, A0A2V2NFL0)
  N-acetyl-L-glutamate + ATP = N-acetyl-L-glutamyl 5-phosphate + ADP [RHEA:14629]
Step 3 of 4: N-acetyl-gamma-glutamyl-phosphate reductase (EC 1.2.1.38). Genes: argC (DLD82_06075, A0A2V2N9A0)
  N-acetyl-L-glutamate 5-semialdehyde + phosphate + NADP(+) = N-acetyl-L-glutamyl 5-phosphate + NADPH + H(+) [RHEA:21588]

Sub-pathway: carbamoyl phosphate from bicarbonate
Step 1 of 1: carbamoyl-phosphate synthase (glutamine-hydrolyzing) (EC 6.3.5.5). Genes: carA (DLD82_02925, A0A2V2N6V3)
  hydrogencarbonate + L-glutamine + 2 ATP + H2O = carbamoyl phosphate + L-glutamate + 2 ADP + phosphate + 2 H(+) [RHEA:18633]
  L-glutamine + H2O = L-glutamate + NH4(+) [RHEA:15889]
Step 1 of 1: carbamoyl-phosphate synthase (glutamine-hydrolyzing) (EC 6.3.5.5); carbamoyl-phosphate synthase (ammonia) (EC 6.3.4.16). Genes: carB (DLD82_02930, A0A2V2NB28)
  hydrogencarbonate + L-glutamine + 2 ATP + H2O = carbamoyl phosphate + L-glutamate + 2 ADP + phosphate + 2 H(+) [RHEA:18633]
  hydrogencarbonate + NH4(+) + 2 ATP = carbamoyl phosphate + 2 ADP + phosphate + 2 H(+) [RHEA:18029]

Sub-pathway: L-arginine from L-ornithine and carbamoyl phosphate
Step 2 of 3: argininosuccinate synthase (EC 6.3.4.5). Genes: argG (DLD82_02935, A0A2V2NDZ3)
  L-citrulline + L-aspartate + ATP = 2-(N(omega)-L-arginino)succinate + AMP + diphosphate + H(+) [RHEA:10932]
Step 3 of 3: argininosuccinate lyase (EC 4.3.2.1). Genes: argH (DLD82_02775, A0A2V2NB48)
  2-(N(omega)-L-arginino)succinate = fumarate + L-arginine [RHEA:24020]
